Lipoprotein biosynthesis (N-acyl transfer) in Acetobacter tropicalis

Class: Protein modification. Proteins placed by automatic annotation (unreviewed entries).

Member: apolipoprotein N-acyltransferase (EC 2.3.1.269). Genes: lnt (AtDm6_0046, A0A094YZ66)
  N-terminal S-1,2-diacyl-sn-glyceryl-L-cysteinyl-[lipoprotein] + a glycerophospholipid = N-acyl-S-1,2-diacyl-sn-glyceryl-L-cysteinyl-[lipoprotein] + a 2-acyl-sn-glycero-3-phospholipid + H(+) [RHEA:48228]
